IMP biosynthesis via salvage pathway in Nocardioides baekrokdamisoli

Class: Purine metabolism. Proteins placed by automatic annotation (unreviewed entries).

Sub-pathway: IMP from hypoxanthine
Step 1 of 1: hypoxanthine phosphoribosyltransferase (EC 2.4.2.8). Genes: Back2_20690 (A0A3G9IHV1)
  GMP + diphosphate = guanine + 5-phospho-alpha-D-ribose 1-diphosphate [RHEA:25424]
  IMP + diphosphate = hypoxanthine + 5-phospho-alpha-D-ribose 1-diphosphate [RHEA:17973]
